Glycerolipid metabolism in unclassified Candidatus Gastranaerophilales (metagenomic species pangenome msp_1835)
Subsystem of Gut microbiome atlas model msp_1835, a genome-scale metabolic model of unclassified Candidatus Gastranaerophilales (metagenomic species pangenome msp_1835). It holds 6 reactions.
The model file names no subsystems; reactions are grouped by the subsystem or pathway that their identifiers have in BiGG, VMH, KEGG or MetaCyc, so a group may be only a fragment of its pathway.

1. Glycerol:NAD+ oxidoreductase (rxn00763), EC 1.1.1.1, 1.1.1.2, 1.1.1.21, 1.1.1.72
   NADH + H+ + D-Glyceraldehyde => NAD + Glycerol  (cytosol)

2. Glycerol:NADP+ oxidoreductase (rxn00765), EC 1.1.1.1, 1.1.1.2, 1.1.1.21, 1.1.1.72
   NADPH + H+ + D-Glyceraldehyde => NADP + Glycerol  (cytosol)

3. propane-1,3-diol:NAD+ 1-oxidoreductase (rxn02235), EC 1.1.1.202
   NADH + H+ + 3-Hydroxypropanal => NAD + 1,3-Propanediol  (cytosol)

4. acyl-CoA:sn-glycerol-3-phosphate 1-O-acyltransferase (rxn05901), EC 2.3.1.15
   Glycerol-3-phosphate + Acyl-CoA => CoA + 1-Acyl-sn-glycerol 3-phosphate  (cytosol)

5. 1-acylglycerol-3-phosphate O-acyltransferase (rxn06140), EC 2.3.1.51
   1-Acyl-sn-glycerol 3-phosphate + Acyl-CoA => CoA + 1,2-diacyl-sn-glycerol 3-phosphate  (cytosol)

6. UDPglucose:1,2-diacylglycerol 3-D-glucosyltransferase (rxn06219), EC 2.4.1.157
   UDP-glucose + 1,2-Diacyl-sn-glycerol <=> UDP + Glcbeta1->3acyl2Gro  (cytosol)